Glycerol degradation via glycerol kinase pathway in Hallella bergensis DSM 17361

Class: Polyol metabolism. Proteins placed by automatic annotation (unreviewed entries).

Sub-pathway: glycerone phosphate from sn-glycerol 3-phosphate (anaerobic route)
Step 1 of 1: glycerol-3-phosphate dehydrogenase (EC 1.1.5.3). Genes: glpA (HMPREF0645_1348, D1PWL3)
  a quinone + sn-glycerol 3-phosphate = dihydroxyacetone phosphate + a quinol [RHEA:18977]
